XMP biosynthesis via salvage pathway in Bifidobacterium avesanii

Class: Purine metabolism. Proteins placed by automatic annotation (unreviewed entries).

Sub-pathway: XMP from xanthine
Step 1 of 1: xanthine phosphoribosyltransferase (EC 2.4.2.22). Genes: xpt (GFD22_04815, A0A7K3TI50)
  XMP + diphosphate = xanthine + 5-phospho-alpha-D-ribose 1-diphosphate [RHEA:10800]
